L-phenylalanine biosynthesis in Flavobacterium cheongpyeongense

Class: Amino-acid biosynthesis. Proteins placed by automatic annotation (unreviewed entries).

Sub-pathway: phenylpyruvate from prephenate
Step 1 of 1: prephenate dehydratase (EC 4.2.1.51). Genes: DMB65_13780 (A0A2V4BNN3)
  prephenate + H(+) = 3-phenylpyruvate + CO2 + H2O [RHEA:21648]
